Msmb
Organism: Rattus norvegicus (translated from human by orthology)
Identifier: P97580
Protein name: Beta-microseminoprotein

Regulation collected from pathway and interaction resources:
- A6HC66 regulates transcription of Msmb [HTRIdb; PMID 19828020]
- Cnot7 induces transcription of Msmb [TRRUST; PMID 15937477]
- Cnot8 regulates transcription of Msmb [TRRUST; PMID 15937477]
- Creb1 (Cyclic AMP-responsive element-binding protein 1) induces transcription of Msmb [RegNetwork, TRED, TRRUST, DoRothEA confidence A; PMID 9704017]
- Ezh2 represses transcription of Msmb [ExTRI, NTNU.Curated; PMID 17237810]